Organism: Quercus suber
Source: CorkoakCyc enzyme list, placed on PMN pathways by enzyme name (computationally predicted pathway/genome database)

Reaction steps:
1. a ceramide + H2O => a sphingoid base + a fatty acid (EC 3.5.1.23)
   no enzyme is linked to this step in the database
2. a sphingoid base + ATP => a sphingoid 1-phosphate + ADP + H+ (EC 2.7.1.91)
   enzyme: sphingoid base kinase, encoded by LOC112006063, LOC112022065, LOC112009172, LOC112029132, LOC112012450, LOC112014290, LOC111988863
3. a sphingoid 1-phosphate => O-phosphoethanolamine + an aldehyde
   no enzyme is linked to this step in the database

Genes (7): LOC112006063, LOC112022065, LOC112009172, LOC112029132, LOC112012450, LOC112014290, LOC111988863

Pathway name: ceramide degradation

Identifier: PWY-6483
Pathway class: Fatty Acid and Lipid Degradation
Evidence in the reference record: computational

Summary (from the reference record of this pathway):
General Background Sphingolipids are ubiquitous cell components present in eukaryotes and bacteria. A sphingolipid molecule is typically composed of a long-chain base (LCB, also known as sphingoid base), an amide linked fatty acyl chain, and a polar head. Ceramides (without a polar head group), glycosylceramides, and glycosylinositolphosphoceramides (GIPCs) are the predominant plant sphingolipids. Sphingomyelin, with phosphocholine as the polar head group, is the major sphingolipid in animals. Yeast contains predominantly inositolphosphoceramides (reviewed in [PMID 20028469]. Some physiological roles of sphingolipids have been determined. Ceramides have been well known as inducers of programmed cell death in animal cells, and the same role was evidenced in plants (reviewed in [PMID 20028469]). In plants, GIPCs are involved in maintaining Golgi and ER integrity, in symbiosis, and function as GPI anchors for proteins (reviewed in [PMID 20028469]). Glycosylsphingolipids play roles in increasing plasma membrane stability, reducing ion permeability and pathogenesis. They were also implicated in chilling and freezing tolerance, as well as drought tolerance in plants (reviewed in [PMID 20028469]). Free LCBs (sphingoids) and phosphorylated LCBs (LCB-Ps, sphingoid 1-phosphates) were implicated as mediators of cellular responses. Like ceramides, LCBs were shown to promote programmed cell death in mammalian and plant cells. LCB-Ps were shown to be signaling intermediates in various cellular responses such as proliferation, differentiation, and cytoskeleton organization (reviewed in [PMID 20028469]). About This Pathway Ceramides are degraded by ceramidases. Ceramidases hydrolyze the N-acyl linkage between the long chain bases and the fatty acyl moieties. Ceramidases have been well characterized from human, yeast and a number of other organisms. The only characterized plant ceramidase is a rice ceramidase which however did not act with any of the predominant plant ceramides in vitro [PMID 18547394]. Expressing the rice ceramidase in a yeast mutant increased the yeast endogenous phytoceramide level, which indicated a reverse ceramidase activity of the rice enzyme. The in planta role of this plant ceramidase is unclear. Free long chain bases liberated from ceramides are further degraded into corresponding aldehydes and a phosphorylethanolamine via the intermediate long chain base 1-phosphates.
